# Pentose and glucuronate interconversions - Sphingopyxis macrogoltabida 203
KEGG pathway smaz00040
Organism: Sphingopyxis macrogoltabida 203 (Prokaryotes > Bacteria > Alphaproteobacteria > Sphingopyxis)
Derived from the reference map by orthology, which does not show that the pathway is active here.
Class: Metabolism > Carbohydrate metabolism

Glucuronate degradation, glucuronate => pyruvate + glyceraldehyde-3P (module M00061, complete in this genome)
Step 1: D-Glucuronate <=> D-Fructuronate (R01482, EC 5.3.1.12). Catalysed by glucuronate isomerase: LH19_23270.
Step 2: D-Fructuronate <=> D-Mannonate. D-Mannonate + NAD+ <=> D-Fructuronate + NADH + H+ (R02454, EC 1.1.1.57). Catalysed by fructuronate reductase: LH19_23265.
Step 3: D-Mannonate <=> 2-Dehydro-3-deoxy-D-gluconate. D-Mannonate <=> 2-Dehydro-3-deoxy-D-gluconate + H2O (R05606, EC 4.2.1.8). Catalysed by mannonate dehydratase: LH19_23575.
Step 4: 2-Dehydro-3-deoxy-D-gluconate <=> 2-Dehydro-3-deoxy-6-phospho-D-gluconate. ATP + 2-Dehydro-3-deoxy-D-gluconate <=> ADP + 2-Dehydro-3-deoxy-6-phospho-D-gluconate (R01541, EC 2.7.1.45). Catalysed by 2-dehydro-3-deoxygluconokinase: LH19_23300.
Step 5: 2-Dehydro-3-deoxy-6-phospho-D-gluconate <=> Pyruvate + D-Glyceraldehyde 3-phosphate. 2-Dehydro-3-deoxy-6-phospho-D-gluconate <=> D-Glyceraldehyde 3-phosphate + Pyruvate (R05605, EC 4.1.2.14). Catalysed by 2-dehydro-3-deoxyphosphogluconate aldolase / (4S)-4-hydroxy-2-oxoglutarate aldolase: LH19_02540.

Further reactions
  UDP-glucose <=> UDP-glucuronate. UDP-glucose + H2O + 2 NAD+ <=> UDP-glucuronate + 2 NADH + 2 H+ (R00286, EC 1.1.1.22). Catalysed by UDPglucose 6-dehydrogenase: LH19_22530, LH19_22935.
  D-Glucose 1-phosphate => UDP-glucose. UTP + D-Glucose 1-phosphate <=> Diphosphate + UDP-glucose (R00289, EC 2.7.7.9). Catalysed by UTP--glucose-1-phosphate uridylyltransferase: LH19_22525, LH19_01235.
  D-Galacturonate <=> D-Tagaturonate (R01983, EC 5.3.1.12). Catalysed by glucuronate isomerase: LH19_23270.
  2,5-Dioxopentanoate => 2-Oxoglutarate. 2,5-Dioxopentanoate + NAD+ + H2O <=> 2-Oxoglutarate + NADH + H+ (R11768, EC 1.2.1.-). Catalysed by alpha-ketoglutaric semialdehyde dehydrogenase: LH19_25020.
  5-Dehydro-4-deoxy-D-glucuronate <=> (4S)-4,6-Dihydroxy-2,5-dioxohexanoate (R04383, EC 5.3.1.17). Catalysed by 4-deoxy-L-threo-5-hexosulose-uronate ketol-isomerase: LH19_23310.
  2-Dehydro-3-deoxy-D-gluconate <=> (4S)-4,6-Dihydroxy-2,5-dioxohexanoate. 2-Dehydro-3-deoxy-D-gluconate + NAD+ <=> (4S)-4,6-Dihydroxy-2,5-dioxohexanoate + NADH + H+ (R01542, EC 1.1.1.127). Catalysed by 2-dehydro-3-deoxy-D-gluconate 5-dehydrogenase: LH19_23305.
  D-Ribulose 5-phosphate <=> D-Xylulose 5-phosphate (R01529, EC 5.1.3.1). Catalysed by ribulose-phosphate 3-epimerase: LH19_00460.

Modules complete in this genome
  Glucuronate degradation, glucuronate => pyruvate + glyceraldehyde-3P (M00061)
